# Rnpep
Organism: Mus musculus (translated from human by orthology)
Identifier: Q8VCT3
Protein name: Aminopeptidase B

Regulation collected from pathway and interaction resources:
1. Binding partners, no direction known: Zfyve9 [HPRD, SPIKE; PMID 15231748]